Pathway: Autophagy - other - Syngnathoides biaculeatus (alligator pipefish)
KEGG pathway sbia04136
Organism: Syngnathoides biaculeatus (alligator pipefish) (Eukaryotes > Animals > Fishes > other Teleostei)
The steps and any description are KEGG's general ones. This genome's genes are matched to them by orthology.
Class: Cellular Processes > Transport and catabolism

Autophagy is a degradative pathway for the removal of cytoplasmic materials in eukaryotic cells, and is characterized by the formation of a double-membrane structure called the autophagosome, either in a housekeeping capacity or during stress and senescence. The process of autophagy could be divided into several stages: induction, vesicle nucleation, elongation and closure, and fusion and digestion. Most essential autophagic machineries are conserved throughout eukaryotes (see map04140 for animals and map04138 for fungi). This map is for other eukaryotes including plants and protists, where autophagy related genes (ATGs) play similar roles in the life cycle. However, autophagy has been relatively less studied in lower eukaryotes.

Interactions and regulation (reference wiring, genes placed by orthology):
- Key: -> activation, -| inhibition, => induced expression, =| repressed expression, --- binding, -+- dissociation, ..> indirect effect, -/- lost interaction, ... state change.
- the complex of rptor + mlst8 -| the complex of atg13 + atg101 (phosphorylation)
- the complex of rptor + mlst8 -> igbp1
- igbp1 -> ppp2cab/133499256 [PPP2C]/133508291 [PPP2C]
- ppp2cab/133499256 [PPP2C]/133508291 [PPP2C] -| the complex of atg13 + atg101 (dephosphorylation)
- atg13 --- atg101
- pik3c3 -> 1-Phosphatidyl-D-myo-inositol (phosphorylation)
- atg16l1 --- atg5
- the complex of atg16l1 + atg5 -> gabarapl2/133494662 [GABARAP]/zgc:92606 (indirect effect)
- the complex of atg16l1 + atg5 -> atg3
- atg3 -> gabarapl2/133494662 [GABARAP]/zgc:92606
- atg4b group (atg4b, atg4c, atg4da, 133514896 [ATG4]) -> gabarapl2/133494662 [GABARAP]/zgc:92606
- atg4b group -| the complex of gabarapl2/133494662 [GABARAP]/zgc:92606 + Phosphatidylethanolamine
- atg7 -> gabarapl2/133494662 [GABARAP]/zgc:92606

Genes:
- pik3c3 (133494632): phosphatidylinositol 3-kinase catalytic subunit type 3 [K00914; EC 2.7.1.137]
- ppp2cab (133492100): serine/threonine-protein phosphatase 2A catalytic subunit alpha isoform [K04382; EC 3.1.3.16]
- 133499256: serine/threonine-protein phosphatase 2A catalytic subunit beta isoform [K04382; EC 3.1.3.16]
- 133508291: serine/threonine-protein phosphatase 2A catalytic subunit alpha isoform-like isoform X1 [K04382; EC 3.1.3.16]
- rptor (133506289): regulatory-associated protein of mTOR isoform X1 [K07204]
- mlst8 (133495419): target of rapamycin complex subunit lst8 [K08266]
- atg13 (133492552): autophagy-related protein 13 isoform X1 [K08331]
- pik3r4 (133501290): phosphoinositide 3-kinase regulatory subunit 4 [K08333; EC 2.7.11.1]
- becn1 (133495616): beclin-1 isoform X1 [K08334]
- atg7 (133508018): ubiquitin-like modifier-activating enzyme ATG7 [K08337]
- atg5 (133500516): autophagy protein 5 isoform X1 [K08339]
- 133494662: gamma-aminobutyric acid receptor-associated protein [K08341]
- gabarapl2 (133498663): gamma-aminobutyric acid receptor-associated protein-like 2 isoform X1 [K08341]
- zgc:92606 (133500752): gamma-aminobutyric acid receptor-associated protein-like 1 [K08341]
- atg4b (133503567): cysteine protease ATG4B [K08342; EC 3.4.22.-]
- atg4c (133503610): cysteine protease ATG4C isoform X1 [K08342; EC 3.4.22.-]
- atg4da (133506467): cysteine protease atg4da [K08342; EC 3.4.22.-]
- 133514896: cysteine protease atg4da-like isoform X1 [K08342; EC 3.4.22.-]
- atg3 (133509454): ubiquitin-like-conjugating enzyme ATG3 [K08343]
- igbp1 (133509231): immunoglobulin-binding protein 1 [K17606]
- atg10 (133510473): ubiquitin-like-conjugating enzyme ATG10 isoform X1 [K17888]
- atg16l1 (133504570): autophagy-related protein 16-1 isoform X1 [K17890]
- atg2a (133509094): autophagy-related protein 2 homolog A [K17906]
- atg2b (133513338): autophagy-related protein 2 homolog B isoform X1 [K17906]
- atg9b (133510460): autophagy-related protein 9B isoform X1 [K17907]
- atg9a (133513593): autophagy-related protein 9A [K17907]
- 133495116: WD repeat domain phosphoinositide-interacting protein 1-like [K17908]
- wipi1 (133514320): WD repeat domain phosphoinositide-interacting protein 1 isoform X1 [K17908]
- wipi2 (133514927): WD repeat domain phosphoinositide-interacting protein 2 isoform X1 [K17908]
- atg101 (133491468): autophagy-related protein 101 [K19730]
